Organism: Solanum lycopersicum
Source: MapMan bin assignment (MapMan store resource 539)

Component (2):
- LOC101257051 (ERAD-associated E3 ubiquitin-protein ligase HRD1B)
- LOC101262220 (ERAD-associated E3 ubiquitin-protein ligase HRD1B)

E2 component Ubc7/13/14 (3):
LOC101262710, LOC101262418, Solyc09g009720

Adaptor component HRD3 (1):
LOC101243872

Substrate recruitment component EBS6/OS9 (1):
LOC101256100

Plant-specific component EBS7 (1):
LOC101260152

Plant-specific component PAWH (1):
LOC101263043

MapMan bin: Protein homeostasis > ubiquitin-proteasome system > membrane-associated protein degradation > ER-associated protein degradation (ERAD) > HRD1 E3 ubiquitin ligase complex
Identifier: 19.2.4.2.1
Parent bin: Protein homeostasis > ubiquitin-proteasome system > membrane-associated protein degradation > ER-associated protein degradation (ERAD)
Child terms with annotated genes: Protein homeostasis > ubiquitin-proteasome system > membrane-associated protein degradation > ER-associated protein degradation (ERAD) > HRD1 E3 ubiquitin ligase complex > E3 ubiquitin ligase component HRD1 (2); Protein homeostasis > ubiquitin-proteasome system > membrane-associated protein degradation > ER-associated protein degradation (ERAD) > HRD1 E3 ubiquitin ligase complex > E2 ubiquitin-conjugating component Ubc7/13/14 (3); Protein homeostasis > ubiquitin-proteasome system > membrane-associated protein degradation > ER-associated protein degradation (ERAD) > HRD1 E3 ubiquitin ligase complex > adaptor protein component HRD3 (1); Protein homeostasis > ubiquitin-proteasome system > membrane-associated protein degradation > ER-associated protein degradation (ERAD) > HRD1 E3 ubiquitin ligase complex > substrate recruitment component EBS6/OS9 (1); Protein homeostasis > ubiquitin-proteasome system > membrane-associated protein degradation > ER-associated protein degradation (ERAD) > HRD1 E3 ubiquitin ligase complex > associated plant-specific component EBS7 (1); Protein homeostasis > ubiquitin-proteasome system > membrane-associated protein degradation > ER-associated protein degradation (ERAD) > HRD1 E3 ubiquitin ligase complex > associated plant-specific component PAWH (1)
